# Coenzyme metabolism > tetrapyrrol biosynthesis > chlorophyll metabolism > chlorophyll(ide) interconversions

Organism: Arabidopsis thaliana
Source: MapMan bin assignment (Mercator4 X4, Ensembl Plants 39)

Coenzyme metabolism > tetrapyrrol biosynthesis > chlorophyll metabolism > chlorophyll(ide) interconversions > chlorophyllide a oxygenase (1):
- CH1 (Pheophorbide a oxygenase family protein with Rieske 2Fe-2S domain-containing protein)

Coenzyme metabolism > tetrapyrrol biosynthesis > chlorophyll metabolism > chlorophyll(ide) interconversions > chlorophyll b reductase complex (1):
NYC1

Identifier: 7.12.6.6
Parent bin: Coenzyme metabolism > tetrapyrrol biosynthesis > chlorophyll metabolism
Child terms with annotated genes: Coenzyme metabolism > tetrapyrrol biosynthesis > chlorophyll metabolism > chlorophyll(ide) interconversions > chlorophyllide a oxygenase (1); Coenzyme metabolism > tetrapyrrol biosynthesis > chlorophyll metabolism > chlorophyll(ide) interconversions > chlorophyll b reductase complex (1)
